Organism: Homo sapiens

Predicted complexes listed under this subunit:
1. TEX28, [this subunit], TMCC1 [hu.MAP3]

Subunit: TMCC2